IMP biosynthesis via de novo pathway in Bifidobacterium italicum

Class: Purine metabolism. Proteins placed by automatic annotation (unreviewed entries).

Sub-pathway: IMP from 5-formamido-1-(5-phospho-D-ribosyl)imidazole-4-carboxamide
Step 1 of 1: IMP cyclohydrolase (EC 3.5.4.10); phosphoribosylaminoimidazolecarboxamide formyltransferase (EC 2.1.2.3). Genes: purH (B1400_1304, A0A2A2EID9)
  IMP + H2O = 5-formamido-1-(5-phospho-D-ribosyl)imidazole-4-carboxamide [RHEA:18445]
  (6R)-10-formyltetrahydrofolate + 5-amino-1-(5-phospho-beta-D-ribosyl)imidazole-4-carboxamide = 5-formamido-1-(5-phospho-D-ribosyl)imidazole-4-carboxamide + (6S)-5,6,7,8-tetrahydrofolate [RHEA:22192]

Sub-pathway: N(1)-(5-phospho-D-ribosyl)glycinamide from 5-phospho-alpha-D-ribose 1-diphosphate
Step 1 of 2: amidophosphoribosyltransferase (EC 2.4.2.14). Genes: purF (B1400_0268, A0A2A2ELJ1)
  5-phospho-beta-D-ribosylamine + L-glutamate + diphosphate = 5-phospho-alpha-D-ribose 1-diphosphate + L-glutamine + H2O [RHEA:14905]
Step 2 of 2: phosphoribosylamine--glycine ligase (EC 6.3.4.13). Genes: purD (B1400_0266, A0A2A2EM88)
  5-phospho-beta-D-ribosylamine + glycine + ATP = N(1)-(5-phospho-beta-D-ribosyl)glycinamide + ADP + phosphate + H(+) [RHEA:17453]

Sub-pathway: N(2)-formyl-N(1)-(5-phospho-D-ribosyl)glycinamide from N(1)-(5-phospho-D-ribosyl)glycinamide (formate route)
Step 1 of 1: phosphoribosylglycinamide formyltransferase 2 (EC 6.3.1.21). Genes: purT (B1400_0284, A0A2A2EMI5)
  N(1)-(5-phospho-beta-D-ribosyl)glycinamide + formate + ATP = N(2)-formyl-N(1)-(5-phospho-beta-D-ribosyl)glycinamide + ADP + phosphate + H(+) [RHEA:24829]

Sub-pathway: 5-amino-1-(5-phospho-D-ribosyl)imidazole from N(2)-formyl-N(1)-(5-phospho-D-ribosyl)glycinamide
Step 2 of 2: phosphoribosylformylglycinamidine cyclo-ligase (EC 6.3.3.1). Genes: purM (B1400_0267, A0A2A2ELZ9)
  2-formamido-N(1)-(5-O-phospho-beta-D-ribosyl)acetamidine + ATP = 5-amino-1-(5-phospho-beta-D-ribosyl)imidazole + ADP + phosphate + H(+) [RHEA:23032]

Sub-pathway: 5-amino-1-(5-phospho-D-ribosyl)imidazole-4-carboxylate from 5-amino-1-(5-phospho-D-ribosyl)imidazole (N5-CAIR route)
Step 1 of 2: 5-(carboxyamino)imidazole ribonucleotide synthase (EC 6.3.4.18). Genes: purK (B1400_0252, A0A2A2EMB8)
  5-amino-1-(5-phospho-beta-D-ribosyl)imidazole + hydrogencarbonate + ATP = 5-carboxyamino-1-(5-phospho-D-ribosyl)imidazole + ADP + phosphate + 2 H(+) [RHEA:19317]
Step 2 of 2: 5-(carboxyamino)imidazole ribonucleotide mutase (EC 5.4.99.18). Genes: purE (B1400_0251, A0A2A2EM31)
  5-carboxyamino-1-(5-phospho-D-ribosyl)imidazole + H(+) = 5-amino-1-(5-phospho-D-ribosyl)imidazole-4-carboxylate [RHEA:13193]

Sub-pathway: 5-amino-1-(5-phospho-D-ribosyl)imidazole-4-carboxamide from 5-amino-1-(5-phospho-D-ribosyl)imidazole-4-carboxylate
Step 1 of 2: phosphoribosylaminoimidazolesuccinocarboxamide synthase (EC 6.3.2.6). Genes: purC (B1400_0283, A0A2A2ELP5)
  5-amino-1-(5-phospho-D-ribosyl)imidazole-4-carboxylate + L-aspartate + ATP = (2S)-2-[5-amino-1-(5-phospho-beta-D-ribosyl)imidazole-4-carboxamido]succinate + ADP + phosphate + 2 H(+) [RHEA:22628]
